Organism: Eragrostis curvula
Source: MapMan bin assignment (PLAZA 5.0)

Genes assigned to this bin (303):
EJB05_57874, EJB05_35364, EJB05_33231, EJB05_06752, EJB05_52463, EJB05_56888, EJB05_22513, EJB05_15004, EJB05_48901, EJB05_22419, EJB05_32209, EJB05_22515, EJB05_46325, EJB05_19425, EJB05_15193, EJB05_05234, EJB05_23080, EJB05_06242, EJB05_42887, EJB05_27085, EJB05_22521, EJB05_27344, EJB05_22678, EJB05_32003, EJB05_39834,
EJB05_32249, EJB05_48920, EJB05_31152, EJB05_41436, EJB05_45928, EJB05_55961, EJB05_40638, EJB05_50301, EJB05_29285, EJB05_15296, EJB05_34722, EJB05_27069, EJB05_53942, EJB05_27074, EJB05_47250, EJB05_47258, EJB05_28425, EJB05_55955, EJB05_10188, EJB05_50996, EJB05_55953, EJB05_14179, EJB05_33225, EJB05_14976, EJB05_46123,
EJB05_48872, EJB05_29261, EJB05_55964, EJB05_46614, EJB05_47374, EJB05_16539, EJB05_38593, EJB05_40577, EJB05_10251, EJB05_15127, EJB05_44214, EJB05_57067, EJB05_16206, EJB05_39353, EJB05_46312, EJB05_27783, EJB05_33563, EJB05_55962, EJB05_09446, EJB05_47347, EJB05_42622, EJB05_34415, EJB05_12823, EJB05_26728, EJB05_40656,
EJB05_27067, EJB05_29286, EJB05_55963, EJB05_48278, EJB05_55954, EJB05_33577, EJB05_27956, EJB05_09452, EJB05_22454, EJB05_15185, EJB05_28750, EJB05_51845, EJB05_27078, EJB05_43647, EJB05_55354, EJB05_58074, EJB05_46311, EJB05_12661, EJB05_32200, EJB05_28749, EJB05_51846, EJB05_53742, EJB05_55940, EJB05_47246, EJB05_26994,
EJB05_12437, EJB05_21257, EJB05_27872, EJB05_09431, EJB05_27075, EJB05_39357, EJB05_10296, EJB05_55568, EJB05_33313, EJB05_48280, EJB05_22537, EJB05_03187, EJB05_35220, EJB05_02149, EJB05_26698, EJB05_09432, EJB05_54965, EJB05_12441, EJB05_37855, EJB05_24737, EJB05_02157, EJB05_29271, EJB05_28067, EJB05_07766, EJB05_47279,
EJB05_40581, EJB05_31641, EJB05_46802, EJB05_02818, EJB05_26709, EJB05_49980, EJB05_39356, EJB05_10203, EJB05_46315, EJB05_15234, EJB05_17857, EJB05_26983, EJB05_12428, EJB05_13254, EJB05_49777, EJB05_12433, EJB05_24738, EJB05_12425, EJB05_29276, EJB05_22947, EJB05_33378, EJB05_42626, EJB05_47916, EJB05_52561, EJB05_12369,
EJB05_26708, EJB05_42866, EJB05_01440, EJB05_06243, EJB05_13250, EJB05_32208, EJB05_05008, EJB05_33147, EJB05_27966, EJB05_15241, EJB05_27077, EJB05_41429, EJB05_29262, EJB05_47280, EJB05_38585, EJB05_22983, EJB05_40654, EJB05_05241, EJB05_29281, EJB05_27087, EJB05_39362, EJB05_29290, EJB05_27065, EJB05_47259, EJB05_32260,
EJB05_50318, EJB05_07765, EJB05_26710, EJB05_32255, EJB05_17856, EJB05_22286, EJB05_09427, EJB05_00841, EJB05_23846, EJB05_55567, EJB05_26697, EJB05_26714, EJB05_12440, EJB05_22980, EJB05_53037, EJB05_32257, EJB05_22306, EJB05_49135, EJB05_27081, EJB05_46290, EJB05_05244, EJB05_42649, EJB05_09449, EJB05_26731, EJB05_06785,
EJB05_27684, EJB05_43043, EJB05_39836, EJB05_33160, EJB05_28156, EJB05_55706, EJB05_07465, EJB05_53703, EJB05_29274, EJB05_00839, EJB05_27083, EJB05_48281, EJB05_27683, EJB05_08666, EJB05_40596, EJB05_42159, EJB05_50444, EJB05_52435, EJB05_26729, EJB05_27807, EJB05_00840, EJB05_14812, EJB05_26712, EJB05_51665, EJB05_23108,
EJB05_40594, EJB05_40645, EJB05_56487, EJB05_52289, EJB05_33599, EJB05_53744, EJB05_39349, EJB05_27070, EJB05_32259, EJB05_56768, EJB05_46314, EJB05_15184, EJB05_13251, EJB05_43744, EJB05_32110, EJB05_53046, EJB05_52161, EJB05_49238, EJB05_26726, EJB05_46226, EJB05_17576, EJB05_12429, EJB05_31635, EJB05_43044, EJB05_45927,
EJB05_22514, EJB05_16200, EJB05_09448, EJB05_08676, EJB05_27779, EJB05_20535, EJB05_05250, EJB05_27084, EJB05_12439, EJB05_21646, EJB05_52562, EJB05_54375, EJB05_53743, EJB05_22410, EJB05_15135, EJB05_49136, EJB05_06107, EJB05_53047, EJB05_43743, EJB05_46322, EJB05_54750, EJB05_57868, EJB05_27582, EJB05_54262, EJB05_56679,
EJB05_32251, EJB05_32201, EJB05_22550, EJB05_19175, EJB05_07760, EJB05_46313, EJB05_22282, EJB05_57873, EJB05_31624, EJB05_46014, EJB05_22517, EJB05_55833, EJB05_19412, EJB05_28313, EJB05_22519, EJB05_49779, EJB05_31648, EJB05_41538, EJB05_15204, EJB05_46327, EJB05_22289, EJB05_45929, EJB05_31640, EJB05_12816, EJB05_22418,
EJB05_46265, EJB05_44594, EJB05_27784

MapMan bin: Enzyme classification > EC_2 transferases > EC_2.3 acyltransferase
Identifier: 50.2.3
Parent bin: Enzyme classification > EC_2 transferases
